Type IV secretion system in Fluviibacter phosphoraccumulans ICHIAU1

Genome GCF_009938305.1 (Betaproteobacteria); 8 of 18 orthologous groups present.

- VirB3, Type IV secretion system core protein VirB3 (COG3702): ICHIAU1_RS05145 (WP_162050509.1, 113 aa), ICHIAU1_RS06645 (WP_162050230.1, 113 aa)
- VirB4, Type IV secretion system ATPase VirB4 (COG3451): ICHIAU1_RS05150 (WP_162050508.1, 806 aa), ICHIAU1_RS06650 (WP_162050229.1, 806 aa)
- VirB6, Type IV secretion/DNA transfer system core protein VirB6, VirB6//TrbL family (COG3704): ICHIAU1_RS05160 (WP_162050506.1, 338 aa), ICHIAU1_RS06660 (WP_162050227.1, 338 aa)
- VirB8, Type IV secretion/DNA transfer system core protein VirB8 (COG3736): ICHIAU1_RS05165 (WP_162050505.1, 280 aa), ICHIAU1_RS06665 (WP_162050226.1, 277 aa)
- VirB9, Type IV secretion/DNA transfer system protein VirB9/TraO/TrbG/CagX (COG3504): ICHIAU1_RS05170 (WP_162050504.1, 283 aa), ICHIAU1_RS06670 (WP_162050225.1, 286 aa)
- VirB10, Type IV secretion/DNA transfer system protein VirB10/TraF (COG2948): ICHIAU1_RS05175 (WP_162050503.1, 407 aa), ICHIAU1_RS06675 (WP_162050224.1, 404 aa)
- VirB11, Type IV secretion system ATPase VirB11/Archaellum biosynthesis ATPase ArlI/FlaI (COG0630): ICHIAU1_RS05185 (WP_162071218.1, 368 aa), ICHIAU1_RS06685 (WP_162050222.1, 368 aa), ICHIAU1_RS07085 (WP_162050163.1, 366 aa)
- VirD4, Type IV secretion/DNA transfer system ATPase VirD4/TraG/TraD (COG3505): ICHIAU1_RS05295 (WP_202930747.1, 710 aa), ICHIAU1_RS06795 (WP_162050203.1, 617 aa)
Not found in this genome: VirB1 (COG6031), VirB2 (COG3838), VirB5 (COG6032), VirB7 (COG6033), VirD2 (COG3843), VirJ (COG3946), TraF (COG4959), TrbD (COG5268), TrbF (COG3701), TrbL (COG3846)
